L-kynurenine degradation in Pseudidiomarina planktonica

Class: Amino-acid degradation. Proteins placed by automatic annotation (unreviewed entries).

Sub-pathway: L-alanine and anthranilate from L-kynurenine
Step 1 of 1: kynureninase (EC 3.7.1.3). Genes: kynU (SAMN06297229_2149, A0A1Y6FX11)
  L-kynurenine + H2O = anthranilate + L-alanine + H(+) [RHEA:16813]
  3-hydroxy-L-kynurenine + H2O = 3-hydroxyanthranilate + L-alanine + H(+) [RHEA:25143]
